UDP-N-acetyl-alpha-D-glucosamine biosynthesis in Sedimentitalea arenosa

Class: Nucleotide-sugar biosynthesis. Proteins placed by automatic annotation (unreviewed entries).

Sub-pathway: UDP-N-acetyl-alpha-D-glucosamine from N-acetyl-alpha-D-glucosamine 1-phosphate
Step 1 of 1: UDP-N-acetylglucosamine diphosphorylase (EC 2.7.7.23); glucosamine-1-phosphate N-acetyltransferase (EC 2.3.1.157). Genes: glmU (JF290_17055, A0A8J7J9F8)
  N-acetyl-alpha-D-glucosamine 1-phosphate + UTP + H(+) = UDP-N-acetyl-alpha-D-glucosamine + diphosphate [RHEA:13509]
  alpha-D-glucosamine 1-phosphate + acetyl-CoA = N-acetyl-alpha-D-glucosamine 1-phosphate + CoA + H(+) [RHEA:13725]
